Organism: Oryza punctata

Inferred computationally, by protein orthology, from the curated rice pathway; names of forms and residue numbers follow that pathway's proteins.

Steps (the source gives no order; links and order are inferred where one step's product is used by another):

Step 1. (1->4)-beta-D-xylan [Golgi lumen]->(1->4)-beta-D-xylan (n+1) [Golgi lumen]
Inputs: (1->4)-beta-D-xylan + UDP-Xyl
Outputs: (1->4)-beta-D-xylan (n+1) + UDP
Takes place in: Golgi lumen
Catalysed by: glycotransferase family GT43, 1,4-beta-D-xylan synthase activity (EC 2.4.2.24)
Where:
  UDP-Xyl = UDP-alpha-D-xylose(2-)
  (1->4)-beta-D-xylan (n+1) = (1->4)-beta-D-xylan
  glycotransferase family GT43 = any of OPUNC04G00210, OPUNC05G23120, OPUNC05G01620
Next: step 2, step 3

Step 2. (1->4)-beta-D-xylan (n+1) [Golgi lumen]->glucuronoxylan [Golgi lumen]
Inputs: (1->4)-beta-D-xylan (n+1) + UDP-GlcA
Outputs: glucuronoxylan + UDP
Takes place in: Golgi lumen
Catalysed by: OPUNC03G05990, glucuronoxylan glucuronosyltransferase activity
Where:
  UDP-GlcA = UDP-alpha-D-glucuronate(3-)

Step 3. (1->4)-beta-D-xylan (n+1) [Golgi lumen]->arabinoxylan [Golgi lumen]
Inputs: (1->4)-beta-D-xylan (n+1) + UDP-L-arabinose
Outputs: arabinoxylan + UDP
Takes place in: Golgi lumen
Catalysed by: OPUNC02G13320, arabinosyltransferase activity

Genes (5): OPUNC02G13320, OPUNC03G05990, OPUNC04G00210, OPUNC05G01620, OPUNC05G23120

Name of the pathway: Xylan biosynthesis
Plant Reactome R-OPU-5654909; GO: xylan biosynthetic process (GO:0045492)

Part of: Carbohydrate metabolism